Cytoskeleton organisation > actin and tubulin folding > post-CCT Tubulin folding pathway > tubulin folding cofactor (ARL2)
Arabidopsis thaliana, MapMan bin assignment (PLAZA 5.0)

Identifier: 20.3.3.2
Parent bin: Cytoskeleton organisation > actin and tubulin folding > post-CCT Tubulin folding pathway

Genes assigned to this bin (1):
- TTN5 (ADP-ribosylation factor family protein)
